A KEGG organism pathway
Organism: Dehalococcoides sp. UCH007 (Prokaryotes > Bacteria > Chloroflexota > Dehalococcoides)
Derived from the reference map by orthology, which does not show that the pathway is active here.

Reactions
- beta-Alanine => Pantothenate. ATP + (R)-Pantoate + beta-Alanine <=> AMP + Diphosphate + Pantothenate (R02473, EC 6.3.2.1). Catalysed by pantoate--beta-alanine ligase: panC (UCH007_06750).
- L-Aspartate => beta-Alanine. L-Aspartate <=> beta-Alanine + CO2 (R00489, EC 4.1.1.11). Catalysed by aspartate 1-decarboxylase: panD (UCH007_06730).

Name of this pathway: beta-Alanine metabolism - Dehalococcoides sp. UCH007
KEGG pathway duc00410
Class: Metabolism > Metabolism of other amino acids
